GMP biosynthesis in Fusobacterium polymorphum

Class: Purine metabolism. Proteins placed by automatic annotation (unreviewed entries).

Sub-pathway: GMP from XMP (L-Gln route)
Step 1 of 1: GMP synthase (glutamine-hydrolyzing) (EC 6.3.5.2). Genes: guaA (CBG50_08595, A0A1Z3CID0)
  XMP + L-glutamine + ATP + H2O = GMP + L-glutamate + AMP + diphosphate + 2 H(+) [RHEA:11680]
